Heme O biosynthesis in Prauserella isguenensis

Class: Porphyrin-containing compound metabolism. Proteins placed by automatic annotation (unreviewed entries).

Sub-pathway: heme O from protoheme
Step 1 of 1: heme o synthase (EC 2.5.1.141). Genes: ctaB (FHS23_001765, A0A839S014)
  heme b + (2E,6E)-farnesyl diphosphate + H2O = Fe(II)-heme o + diphosphate [RHEA:28070]
